Organism: Callithrix jacchus

Receptors in cell-cell communication lists:
1. TSHR: listed by ConnectomeDB2025; inferred from the human pair; PMID 15571461, 2558651

Ligand: TSHB